Fatty acid metabolism in Strix occidentalis caurina

Class: Lipid metabolism. Proteins placed by automatic annotation (unreviewed entries).

Member: palmitoyl-CoA hydrolase (EC 3.1.2.2). Genes: ENSSOCG00000010781.1 (A0A8D0FGL5)
  hexadecanoyl-CoA + H2O = hexadecanoate + CoA + H(+) [RHEA:16645]
  tetradecanoyl-CoA + H2O = tetradecanoate + CoA + H(+) [RHEA:40119]
  dodecanoyl-CoA + H2O = dodecanoate + CoA + H(+) [RHEA:30135]
  butanoyl-CoA + H2O = butanoate + CoA + H(+) [RHEA:40111]
Member. Genes: ENSSOCG00000010781.1 (A0A8D0FC15), ENSSOCG00000012107.1 (A0A8D0FK95)
  butanoyl-CoA + H2O = butanoate + CoA + H(+) [RHEA:40111]
Other members. Genes: ENSSOCG00000000824.1 (A0A8D0EI50)
